# Biotin metabolism - Phoxinus phoxinus (Eurasian minnow)
KEGG pathway pphx00780
Organism: Phoxinus phoxinus (Eurasian minnow)
Projected from a reference pathway through KEGG orthologs, so not all of it need apply to this organism.
Only part of this genome's gene assignments is listed here.
Class: Metabolism > Metabolism of cofactors and vitamins

Reactions
  Malonyl-[acp] methyl ester => 3-Ketoglutaryl-[acp] methyl ester. Malonyl-[acp] methyl ester + Malonyl-[acyl-carrier protein] <=> 3-Ketoglutaryl-[acp] methyl ester + CO2 + Acyl-carrier protein (R10115, EC 2.3.1.179). Catalysed by 3-oxoacyl-[acyl-carrier-protein] synthase II: oxsm (306987114).
  Glutaryl-[acp] methyl ester => 3-Ketopimeloyl-[acp] methyl ester. Glutaryl-[acp] methyl ester + Malonyl-[acyl-carrier protein] <=> 3-Ketopimeloyl-[acp] methyl ester + CO2 + Acyl-carrier protein (R10119, EC 2.3.1.179). Catalysed by 3-oxoacyl-[acyl-carrier-protein] synthase II: oxsm.
  Biocytin => L-Lysine + Biotin. Biocytin + H2O <=> Biotin + L-Lysine (R01077, EC 3.5.1.12). Catalysed by biotinidase: btd (306987111).
